2497436.3 (emmamglass/ProbioticsAndWomensHealth), a genome-scale metabolic model of Enterobacter quasiroggenkampii: subsystems with one or two reactions
The model file names no subsystems; reactions are grouped by the subsystem or pathway that their identifiers have in BiGG, VMH, KEGG or MetaCyc, so a group may be only a fragment of its pathway.
Identifiers like enc:ECL_03003 are KEGG genes, often of other species, which seem to stand in for this genome's matching genes.

C5-Branched dibasic acid metabolism
1. Itaconate--CoA ligase (ADP-forming) (rxn30152_c), EC 6.2.1.5
   Itaconate + ATP + CoA ⇌ Itaconyl-CoA + ADP + Phosphate  (cytosol)
   Genes: enc:ECL_03003 or cma:Cmaq_1221 or enc:ECL_03004

Kdo transfer to lipid IVA III (Chlamydia)
1. Cmp-3-Deoxy-D-Manno-Oct-2-Ulosonate:(Kdo)2-Lipid Iva 3-Deoxy-D-Manno-Oct-2-Ulosonate Transferase [(2->8) Glycosidic Bond-Forming] (rxn16607_c), EC 2.4.99.14
   CMP-KDO + kdo2-lipid iva ⇌ Kdo3-lipid IVA + CMP + H+  (cytosol)
   Genes: hor:Hore_18890 or ecls:LI67_001475 or hhl:Halha_2401

beta-alanine biosynthesis II
1. Propionate--Coa Ligase (rxn28089_c), EC 6.2.1.1, 6.2.1.17
   ATP + CoA + Propionate → Propionyl-CoA + PPi + AMP + H+  (cytosol)
   Genes: lok:Loa_02491 or ern:BFV67_01610 or hyb:Q5W_03760

molybdenum cofactor biosynthesis
1. ATP:molybdopterin adenylyltransferase (rxn16574_c), EC 2.7.7.75
   Molybdopterin + ATP ⇌ 5'-O-{[({[(5aR,8R,9aR)-2-amino-4-oxo-6-sulfanyl-7-sulfido-3,5,5a,8,9a,10-hexahydro-4H-pyrano[3,2-g]pteridin-8-yl]methoxy}phosphinato)oxy]phosphinato}adenosine + PPi  (cytosol)
   Genes: rpne:NCTC8284_03738 or ern:BFV67_03190 or lni:CWR52_05545
2. Adenylyl-Molybdopterin:Molybdate Molybdate Transferase (Amp-Forming) (rxn16583_c), EC 2.10.1.1
   Molybdate + 5'-O-{[({[(5aR,8R,9aR)-2-amino-4-oxo-6-sulfanyl-7-sulfido-3,5,5a,8,9a,10-hexahydro-4H-pyrano[3,2-g]pteridin-8-yl]methoxy}phosphinato)oxy]phosphinato}adenosine + H+ ⇌ Mo-molybdopterin + H2O + AMP  (cytosol)
   Genes: ssal:SPISAL_00235 or iva:Isova_2221 or aai:AARI_04680 or ern:BFV67_06615 or asr:WL1483_2535

N-Glycan biosynthesis
1. GDPmannose:dolichyl-phosphate O-beta-D-mannosyltransferase (rxn05918_c), EC 2.4.1.83
   GDP-mannose + Dolichyl phosphate + H+ ⇌ Dolichyl phosphate D-mannose + GDP  (cytosol)
   Genes: sat:SYN_02391

citrate lyase activation
1. Atp:3'-Dephospho-Coa 5-Triphosphoribosyltransferase (rxn09320_c), EC 2.4.2.52, 2.7.8.25
   Dephospho-CoA + ATP ⇌ 2'-(5''-triphosphoribosyl)-3'-dephospho-CoA + Adenine  (cytosol)
   Genes: aeu:ACEE_04550 or lni:CWR52_14350 or auh:AWM75_07060 or lni:CWR52_16405

cyanate degradation
1. Carbonic acid hydro-lyase (rxn37640_c), EC 4.2.1.1
   H2CO3 + H+ ⇌ H2O + CO2  (cytosol)
   Genes: sur:STAUR_2177 or ecls:LI67_021800 or eau:DI57_14735 or dey:HYN24_00520 or mbd:MEBOL_006903 or alg:AQULUS_11450 or lni:CWR52_02625

Caprolactam degradation
1. epsilon-Caprolactone lactonohydrolase (rxn02663_c), EC 3.1.1.-, 3.1.1.17
   2-Oxepanone + H2O → 6-Hydroxyhexanoate + H+  (cytosol)
   Genes: zal:AZF00_12560 or dsu:Dsui_1821 or kphy:AOZ06_24390 or lmoi:VV02_08280 or lmoi:VV02_16325
2. N-cyclohexylformamide hydro-lyase (rxn04023_c), EC 4.2.1.103
   N-Cyclohexylformamide + H+ ⇌ Cyclohexyl isocyanide + H2O  (cytosol)
   Genes: tgr:Tgr7_1680 or sqz:FQU76_29230 or mlg:CWB41_14540 or svl:Strvi_4218 or avi:Avi_7628 or htr:EPV75_06285

Phosphonate and phosphinate metabolism
1. acetyl-CoA:demethylphosphinothricin N-acetyltransferase (rxn14043_c), EC 2.3.1.-, 2.3.1.183
   Demethylphosphinothricin + Acetyl-CoA ⇌ N-Adpt + CoA + H+  (cytosol)
   Genes: vct:JV59_32675 or pmob:HG718_07830

Biosynthesis of siderophore group nonribosomal peptides
1. Isochorismate pyruvate-hydrolase (rxn02177_c), EC 3.3.2.1
   H2O + Isochorismate ⇌ 2,3-Dihydroxy-2,3-dihydrobenzoate + Pyruvate  (cytosol)
   Genes: ern:BFV67_05510
2. (2S,3S)-2,3-dihydro-2,3-dihydroxybenzoate:NAD+ oxidoreductase (rxn38076_c), EC 1.3.1.28
   NAD + 2,3-Dihydroxy-2,3-dihydrobenzoate → 2,3-Dihydroxybenzoate + NADH + H+  (cytosol)
   Genes: lni:CWR52_06425

Retinol metabolism
1. Retinol Dehydrogenase (rxn32074_c), EC 1.1.1.1, 1.1.1.105
   Retinol + NAD ⇌ Retinal + NADH + H+  (cytosol)
   Genes: ern:BFV67_10290 or acac:EYQ97_13520 or ern:BFV67_11150 or reh:H16_B1699 or reh:H16_B0517 or hya:HY04AAS1_1631 or lni:CWR52_12965 or trb:HB776_05105

Biosynthesis of ansamycins
1. 1-deoxy-1-imino-D-erythrose 4-phosphate synthase (rxn38499_c), EC 2.2.1.1
   Aminofructose 6-phosphate + ribose-5-phosphate ⇌ Iminoerythrose 4-phosphate + Sedoheptulose7-phosphate  (cytosol)
   Genes: ern:BFV67_15395 or lni:CWR52_19490 or lni:CWR52_18855 or apv:Apar_0129 or lni:CWR52_16575

glycerol degradation V
1. Phosphoenolpyruvate:glycerone phosphotransferase (rxn00745_c), EC 2.7.1.121
   Phosphoenolpyruvate + Glycerone → Pyruvate + Glycerone-phosphate  (cytosol)
   Genes: lxl:KDY119_01360 or frp:AX769_12110 or rjg:CCGE525_31900

Carbon fixation pathways in prokaryotes
1. Propanoyl-Coa:Nadp+ 2-Oxidoreductase, Nucleus (rxn35427_c), EC 1.3.1.-, 1.3.1.84
   NADP + Propionyl-CoA ⇌ NADPH + H+ + Acrylyl-CoA  (cytosol)
   Genes: ccx:COCOR_03605 or lni:CWR52_23000 or ecls:LI67_021755

unsaturated, even numbered fatty acid beta-oxidation
1. Atech2 (rxn32636_c), EC 4.2.1.119, 4.2.1.17, 4.2.1.55
   3-Hydroxybutanoyl-CoA ⇌ H2O + Crotonyl-CoA  (cytosol)
   Genes: ern:BFV67_09850 or dex:HWD60_13890

Biosynthesis of type II polyketide products
1. R09354 (rxn16195_c)
   Plicamycin → 4'-keto-mithramycin + 2 H+  (cytosol)
   Genes: ag:CAK50787

Synthesis and degradation of ketone bodies
1. 3-Hydroxybutanoate:Nad+ Oxidoreductase, Glyoxysome (rxn34633_c), EC 1.1.1.30
   (R)-3-Hydroxybutanoate + NAD ⇌ NADH + H+ + Acetoacetate  (cytosol)
   Genes: lni:CWR52_02970
2. Succinyl-Coa:Acetoacetate Coa-Transferase (rxn00290_c), EC 2.8.3.5
   Acetoacetate + Succinyl-CoA ⇌ Succinate + Acetoacetyl-CoA  (cytosol)
   Genes: lni:CWR52_02950 or lni:CWR52_02955

Arachidonic acid metabolism
1. Glutathione: 15-HPETE oxidoreductase (rxn04841_c), EC 1.11.1.9
   15(S)-HPETE + 2 GSH → Oxidized glutathione + 15(S)-HETE + H2O  (cytosol)
   Genes: lni:CWR52_01780 or lni:CWR52_02995
2. Glutathione: 5-HPETE oxidoreductase (rxn04840_c), EC 1.11.1.9
   5(S)-HPETE + 2 GSH → 5-HETE + H2O + Oxidized glutathione  (cytosol)
   Genes: lni:CWR52_01780 or lni:CWR52_02995

Styrene degradation
1. Acrylamidase (rxn38278_c), EC 3.5.1.4
   Acrylamide + H2O → Acrylate + NH3  (cytosol)
   Genes: lxl:KDY119_03100 or lagg:B0E33_10030
2. rxn03704 (rxn03704_c), EC 1.13.11.2
   3-Vinylcatechol + O2 → 2-Hydroxy-6-oxoocta-2,4,7-trienoate + H+  (cytosol)
   Genes: tro:trd_A0934

pyruvate fermentation to acetate and lactate I
1. Pyruvate Dehydrogenase (rxn30418_c), EC 1.2.1.-, 1.2.1.M10, 1.2.4.1
   NAD + CoA + Pyruvate ⇌ NADH + CO2 + Acetyl-CoA  (cytosol)
   Genes: ern:BFV67_03625 or ecls:LI67_004775 or ecle:ECNIH2_04715

Tropane, piperidine and pyridine alkaloid biosynthesis
1. Primary-Amine Oxidase (rxn02828_c), EC 1.4.3.21
   N-Methylputrescine + O2 → 1-Methylpyrrolinium + NH3 + H2O2  (cytosol)
   Genes: lni:CWR52_01865
2. Primary-Amine Oxidase (rxn04571_c), EC 1.4.3.21
   Cadaverine + H2O + O2 → 5-Aminopentanal + NH3 + H2O2  (cytosol)
   Genes: lni:CWR52_01865

lactose degradation II
1. 3-Ketolactose Hydrolase (rxn38162_c), EC 3.2.1.23
   3-Ketolactose + H2O ⇌ 3-Keto-beta-D-galactose + beta-D-Glucose  (cytosol)
   Genes: kpnk:BN49_2708 or pmw:B2K_29645 or lni:CWR52_07110 or span:AWL63_15065

Glycosphingolipid biosynthesis - ganglio series
1. N-Acetyl-D-galactosaminyl-(N-acetylneuraminyl)-D-galactosyl-D- glucosylceramide N-acetylhexosaminohydrolase (rxn15478_c), EC 3.2.1.52
   GM2 + H2O ⇌ GM3 + N-Acetyl-beta-D-galactosamine  (cytosol)
   Genes: lni:CWR52_09775

superpathway of seleno-compound metabolism
1. O3-Acetyl-L-serine acetate-lyase (adding hydrogen sulfide) (rxn35480_c), EC 2.5.1.47
   O-Acetyl-L-serine + Selenide ⇌ Selenocysteine + Acetate  (cytosol)
   Genes: pfla:Pflav_073950 or ern:BFV67_04750 or lni:CWR52_18960

itaconate biosynthesis II
1. trans-Aconitate delta2-delta3-isomerase (rxn01606_c), EC 5.3.3.7
   trans-Aconitate ⇌ cis-Aconitate  (cytosol)
   Genes: ppv:NJ69_14215

superpathway of (Kdo)2-lipid A biosynthesis
1. D-Arabinose-5-Phosphate Aldose-Ketose-Isomerase (rxn32044_c), EC 5.3.1.13
   D-Ribulose5-phosphate ⇌ D-Arabinose5-phosphate  (cytosol)
   Genes: lni:CWR52_17490 or ern:BFV67_19545

enterobacterial common antigen biosynthesis
1. Udp-N-Acetyl-D-Glucosamine:Undecaprenyl-Phosphate N-Acetyl-D-Glucosamine Phosphotransferase (rxn08040_c), EC 2.7.8.33
   UDP-N-acetylglucosamine + Undecaprenylphosphate ⇌ Undecaprenyl diphospho N-acetyl-glucosamine + UMP  (cytosol)
   Genes: gur:Gura_3046 or ern:BFV67_21360

Biosynthesis of vancomycin group antibiotics
1. rxn04476 (rxn04476_c)
   dTDP-3-amino-2,3,6-trideoxy-D-threo-hexopyranos-4-ulose + S-Adenosyl-L-methionine → dTDP-3-amino-2,3,6-trideoxy-C-methyl-D-erythro-hexopyranos-4-ulose + S-Adenosyl-homocysteine + H+  (cytosol)
   Genes: ahm:TL08_05820

nylon-6 oligomer degradation
1. N-(6-Aminohexanoyl)-6-aminohexanoate amidohydrolase (rxn00044_c), EC 3.5.1.46
   N-(6-Aminohexanoyl)-6-aminohexanoate + H2O ⇌ 2 Epsilcapramine  (cytosol)
   Genes: arr:ARUE_c40930

superpathway of cytosolic glycolysis (plants), pyruvate dehydrogenase and TCA cycle
1. 2-Oxoglutarate dehydrogenase complex (rxn17745_c), EC 1.2.1.M9, 1.2.4.2, 1.8.1.4
   NAD + CoA + 2-Oxoglutarate ⇌ NADH + CO2 + Succinyl-CoA  (cytosol)
   Genes: eau:DI57_12315 or ern:BFV67_06040 or ecle:ECNIH2_04715

acetyl-CoA fermentation to butanoate II
1. (S)-3-Hydroxybutanoyl-CoA:NADP+ oxidoreductase (rxn03861_c), EC 1.1.1.157, 1.1.1.36
   3-Hydroxybutanoyl-CoA + NADP ⇌ NADPH + H+ + Acetoacetyl-CoA  (cytosol)
   Genes: ecls:LI67_015455

Tetracycline biosynthesis
1. S-adenosyl-L-methionine:pretetramid C-methyltransferase (rxn16051_c), EC 2.1.1.-, 2.1.1.M31
   1,3,10,11,12-pentahydroxytetracene-2-carboxamide + S-Adenosyl-L-methionine → 6-Methylpretetramide + S-Adenosyl-homocysteine + H+  (cytosol)
   Genes: mll:B1R94_20685

trehalose degradation I (low osmolarity)
1. R06113 (rxn15074_c), EC 3.2.1.122, 3.2.1.93
   H2O + Trehalose 6-phosphate ⇌ beta-D-Glucose + beta-D-Glucose 6-phosphate  (cytosol)
   Genes: eau:DI57_16115 or lni:CWR52_18415 or esh:C1N69_00100

ribose phosphorylation
1. D-Ribose Pyranase (rxn11775_c), EC 5.-.-.-, 5.4.99.-, 5.4.99.62
   Ribose ⇌ beta-D-Ribofuranose  (cytosol)
   Genes: ern:BFV67_22035

4-hydroxyphenylacetate degradation
1. 4-Hydroxy-2-Oxo-Heptandioate Succinate Semialdehyde-Lyase (Pyruvate-Forming) (rxn01202_c), EC 4.1.2.-, 4.1.2.52
   4-Hydroxy-2-ketopimelate ⇌ Pyruvate + 4-Oxobutanoate  (cytosol)
   Genes: ern:BFV67_02825

polymyxin resistance
1. 4-Deoxy-4-Formamido-L-Arabinose-Phosphoundecaprenol Amidohydrolase (rxn07477_c), EC 3.5.1.-
   H2O + Undecaprenyl phosphate alpha-L-Ara4FN ⇌ Undecaprenyl phosphate alpha-L-Ara4N + Formate  (cytosol)
   Genes: lni:CWR52_13985

L-lysine biosynthesis I
1. Dihydrodipicolinic Acid Synthase (rxn19487_c), EC 4.2.1.52
   Pyruvate + L-Aspartate4-semialdehyde → 2 H2O + H+ + Dihydrodipicolinate  (cytosol)

iron reduction and absorption
1. RXN-9458.ce (rxn25583_c)
   2 Fe2+ [extracellular] ⇌ 2 Fe2+ [cytosol]